A KEGG organism pathway
Organism: Ursus americanus (American black bear) (Eukaryotes > Animals > Mammals > Carnivora)
Genes are placed on KEGG's reference pathway by orthology. The organism may not use every step.

Interactions and regulation (reference wiring, genes placed by orthology):
  Key: -> activation, -| inhibition, => induced expression, =| repressed expression, --- binding, -+- dissociation, ..> indirect effect, -/- lost interaction, ... state change.
  L-Glutamate -> GRM1; GRIA1/GRIA2/GRIA3
  GRM1 -> GNAQ
  GNAQ -> PLCB3 group (PLCB3, PLCB1, PLCB4, PLCB2)
  PLCB3 group -> Diacylglycerol; D-myo-Inositol 1,4,5-trisphosphate
  D-myo-Inositol 1,4,5-trisphosphate -> ITPR1/ITPR2/ITPR3
  Diacylglycerol -> PRKCA/PRKCB/PRKCG
  PRKCA/PRKCB/PRKCG -/- TRPC3
  Calcium cation -> RYR1
  ATXN2/ATXN2L/ATXN3 -> ITPR1/ITPR2/ITPR3
  PDYN -> GRIN1 group (GRIN1, GRIN2A, GRIN2B, GRIN2C, GRIN2D, GRIN3A, GRIN3B)
  OMA1 -> OPA1
  PRKCA/PRKCB/PRKCG -| TRPC3
  SPTBN2 -| GRM1
  ATXN3 -| the complex of PSMA6 group (PSMA6, PSMA2, PSMA4, PSMA8, PSMA7, PSMA5, PSMA1, PSMA3, PSMB6, PSMB7, PSMB3, PSMB2, PSMB5, PSMB1, PSMB4, 123795595 [PSMA1], 123798576 [PSMB3], 123778883 [PSMB1]) + PSMC2 group (PSMC2, PSMC1, PSMC4, PSMC6, PSMC3, PSMC5, PSMD2, PSMD1, PSMD3, PSMD9, PSMD12, PSMD11, PSMD6, PSMD7, PSMD13, PSMD4, PSMD14, PSMD8, ADRM1, SEM1, 123797383 [PSMD6], 123796487 [SHFM1]) (indirect effect)
  the complex of ERN1 + TRAF2 -> MAP3K5
  MAP3K5 -> MAPK10/MAPK9/MAPK8
  ATXN1L/ATXN1 -| KAT5
  the complex of KAT5 + RORA -/- ITPR1; ATP2A3/ATP2A2/ATP2A1; TRPC3; SLC1A6; GRM1
  AMBRA1 -> BECN1/BECN2 (phosphorylation)
  ATXN3 -/- BECN1/BECN2
  PUM1/PUM2 -/- ATXN1L/ATXN1
  MTOR -| ULK1/ULK2 (phosphorylation)
  PIK3C3 -> 1-Phosphatidyl-1D-myo-inositol 3-phosphate
  1-Phosphatidyl-1D-myo-inositol 3-phosphate -> WIPI2/WIPI1
  ATG2A/ATG2B --- WIPI2/WIPI1
  TBP/TBPL1/TBPL2 -/- XBP1; MYOD1
  TBP/TBPL1/TBPL2 -| RBPJ/RBPJL; SP1; GTF2B; NFYA
  RELN -> VLDLR
  VLDLR --- DAB1
  DAB1 -> PIK3CD group (PIK3CD, PIK3CA, PIK3CB, PIK3R2, PIK3R3, PIK3R1)
  PIK3CD group -> AKT2/AKT3/AKT1

Genes:
  PIK3C3 (123787345): phosphatidylinositol 3-kinase catalytic subunit type 3 isoform X1 [K00914; EC 2.7.1.137]
  PIK3CD (123779078): phosphatidylinositol 4,5-bisphosphate 3-kinase catalytic subunit delta isoform isoform X1 [K00922; EC 2.7.1.153]
  PIK3CA (123786407): phosphatidylinositol 4,5-bisphosphate 3-kinase catalytic subunit alpha isoform [K00922; EC 2.7.1.153]
  PIK3CB (123788422): phosphatidylinositol 4,5-bisphosphate 3-kinase catalytic subunit beta isoform isoform X1 [K00922; EC 2.7.1.153]
  PIK3R2 (123779926): phosphatidylinositol 3-kinase regulatory subunit beta [K02649]
  PIK3R3 (123793748): phosphatidylinositol 3-kinase regulatory subunit gamma isoform X1 [K02649]
  PIK3R1 (123800228): phosphatidylinositol 3-kinase regulatory subunit alpha isoform X1 [K02649]
  PRKCA (123803224): protein kinase C alpha type isoform X1 [K02677; EC 2.7.11.13]
  PSMA1 (123791664): proteasome subunit alpha type-1 [K02725; EC 3.4.25.1]
  123795595: LOW QUALITY PROTEIN: proteasome subunit alpha type-1-like [K02725; EC 3.4.25.1]
  PSMA2 (123789444): proteasome subunit alpha type-2 [K02726; EC 3.4.25.1]
  PSMA3 (123800569): proteasome subunit alpha type-3 [K02727; EC 3.4.25.1]
  PSMA4 (123796868): proteasome subunit alpha type-4 isoform X1 [K02728; EC 3.4.25.1]
  PSMA5 (123795114): proteasome subunit alpha type-5 [K02729; EC 3.4.25.1]
  PSMA6 (123793908): proteasome subunit alpha type-6 [K02730; EC 3.4.25.1]
  PSMA8 (123782020): proteasome subunit alpha-type 8 [K02731; EC 3.4.25.1]
  PSMA7 (123790734): proteasome subunit alpha type-7 [K02731; EC 3.4.25.1]
  PSMB1 (123775436): proteasome subunit beta type-1 [K02732; EC 3.4.25.1]
  123778883: proteasome subunit beta type-1-like [K02732; EC 3.4.25.1]
  PSMB2 (123782246): proteasome subunit beta type-2 isoform X1 [K02734; EC 3.4.25.1]
  PSMB3 (123786545): proteasome subunit beta type-3 [K02735; EC 3.4.25.1]
  123798576: LOW QUALITY PROTEIN: proteasome subunit beta type-3-like [K02735; EC 3.4.25.1]
  PSMB4 (123787709): proteasome subunit beta type-4 [K02736; EC 3.4.25.1]
  PSMB5 (123795788): proteasome subunit beta type-5 [K02737; EC 3.4.25.1]
  PSMB6 (123792196): proteasome subunit beta type-6 [K02738; EC 3.4.25.1]
  PSMB7 (123787983): proteasome subunit beta type-7 [K02739; EC 3.4.25.1]
  PSMD2 (123778954): 26S proteasome non-ATPase regulatory subunit 2 [K03028]
  PSMD4 (123787716): 26S proteasome non-ATPase regulatory subunit 4 isoform X1 [K03029]
  PSMD14 (123781367): 26S proteasome non-ATPase regulatory subunit 14 [K03030]
  PSMD8 (123784613): 26S proteasome non-ATPase regulatory subunit 8 [K03031]
  PSMD1 (123790079): 26S proteasome non-ATPase regulatory subunit 1 isoform X1 [K03032]
  PSMD3 (123781828): 26S proteasome non-ATPase regulatory subunit 3 [K03033]
  PSMD12 (123802989): 26S proteasome non-ATPase regulatory subunit 12 [K03035]
  PSMD11 (123776907): 26S proteasome non-ATPase regulatory subunit 11 [K03036]
  123797383: 26S proteasome regulatory subunit N7 [K03037]
  PSMD6 (123798817): 26S proteasome non-ATPase regulatory subunit 6 isoform X1 [K03037]
  PSMD7 (123796376): 26S proteasome non-ATPase regulatory subunit 7 [K03038]
  PSMD13 (123775544): 26S proteasome non-ATPase regulatory subunit 13 isoform X1 [K03039]
  PSMC2 (123789377): 26S proteasome regulatory subunit 7 [K03061]
  PSMC1 (123798900): 26S proteasome regulatory subunit 4 [K03062]
  PSMC4 (123784136): 26S proteasome regulatory subunit 6B [K03063]
  PSMC6 (123800643): 26S proteasome regulatory subunit 10B [K03064]
  PSMC3 (123785025): 26S proteasome regulatory subunit 6A isoform X1 [K03065]
  PSMC5 (123803021): 26S proteasome regulatory subunit 8 isoform X1 [K03066]
  TBP (123775433): transcription initiation factor TFIID TATA-box-binding protein [K03120]
  TBPL1 (123797572): TATA box-binding protein-like 1 [K03120]
  TBPL2 (123800753): TATA box-binding protein-like 2 [K03120]
  GTF2B (123795241): transcription initiation factor IIB [K03124]
  TRAF2 (123796334): TNF receptor-associated factor 2 isoform X1 [K03173; EC 2.3.2.27]
  CACNA1A (123801736): LOW QUALITY PROTEIN: voltage-dependent P/Q-type calcium channel subunit alpha-1A [K04344]
  MAP3K5 (123803353): mitogen-activated protein kinase kinase kinase 5 isoform X1 [K04426; EC 2.7.11.25]
  MAPK10 (123788054): mitogen-activated protein kinase 10 isoform X1 [K04440; EC 2.7.11.24]
  MAPK9 (123790496): mitogen-activated protein kinase 9 isoform X1 [K04440; EC 2.7.11.24]
  MAPK8 (123800287): mitogen-activated protein kinase 8 isoform X1 [K04440; EC 2.7.11.24]
  AKT2 (123784096): RAC-beta serine/threonine-protein kinase isoform X1 [K04456; EC 2.7.11.1]
  AKT3 (123791373): RAC-gamma serine/threonine-protein kinase isoform X1 [K04456; EC 2.7.11.1]
  AKT1 (123793473): RAC-alpha serine/threonine-protein kinase isoform X1 [K04456; EC 2.7.11.1]
  GRM1 (123797395): metabotropic glutamate receptor 1 isoform X1 [K04603]
  GNAQ (123781527): guanine nucleotide-binding protein G(q) subunit alpha isoform X1 [K04634]
  SP1 (123794698): transcription factor Sp1 [K04684]
  KCNC3 (123777968): potassium voltage-gated channel Shaw-related subfamily C member 3 [K04889]
  KCND3 (123795069): potassium voltage-gated channel Shal-related subfamily D member 3 [K04893]
  ITPR1 (123799165): inositol 1,4,5-trisphosphate receptor type 1 isoform X1 [K04958]
  ITPR2 (123801684): inositol 1,4,5-trisphosphate receptor type 2 [K04959]
  ITPR3 (123790908): inositol 1,4,5-trisphosphate receptor type 3 [K04960]
  RYR1 (123784559): ryanodine receptor 1 [K04961]
  TRPC3 (123793117): transient receptor potential cation channel subfamily C member 3 [K04966]
  GRIA1 (123788517): glutamate receptor 1 isoform X1 [K05197]
  GRIA2 (123793191): glutamate receptor 2 [K05198]
  GRIA3 (123797198): LOW QUALITY PROTEIN: glutamate receptor 3 [K05199]
  GRIN1 (123796318): glutamate receptor ionotropic, NMDA 1 isoform X1 [K05208]
  GRIN2A (123783633): glutamate receptor ionotropic, NMDA 2A [K05209]
  GRIN2B (123781746): glutamate receptor ionotropic, NMDA 2B [K05210]
  GRIN2C (123803192): glutamate receptor ionotropic, NMDA 2C [K05211]
  GRIN2D (123776356): glutamate receptor ionotropic, NMDA 2D [K05212]
  GRIN3A (123781021): glutamate receptor ionotropic, NMDA 3A isoform X1 [K05213]
  GRIN3B (123793962): glutamate receptor ionotropic, NMDA 3B [K05214]
  SLC1A6 (123779906): excitatory amino acid transporter 4 isoform X1 [K05617]
  ATP2A3 (123776916): sarcoplasmic/endoplasmic reticulum calcium ATPase 3 isoform X1 [K05853; EC 7.2.2.10]
  ATP2A2 (123779203): sarcoplasmic/endoplasmic reticulum calcium ATPase 2 [K05853; EC 7.2.2.10]
  ATP2A1 (123784585): sarcoplasmic/endoplasmic reticulum calcium ATPase 1 isoform X1 [K05853; EC 7.2.2.10]
  PLCB3 (123778465): 1-phosphatidylinositol 4,5-bisphosphate phosphodiesterase beta-3 [K05858; EC 3.1.4.11]
  PLCB1 (123799710): 1-phosphatidylinositol 4,5-bisphosphate phosphodiesterase beta-1 isoform X1 [K05858; EC 3.1.4.11]
  PLCB4 (123799736): 1-phosphatidylinositol 4,5-bisphosphate phosphodiesterase beta-4 [K05858; EC 3.1.4.11]
  PLCB2 (123804253): 1-phosphatidylinositol 4,5-bisphosphate phosphodiesterase beta-2 isoform X1 [K05858; EC 3.1.4.11]
  VDAC1 (123790351): voltage-dependent anion-selective channel protein 1 [K05862]
  SLC25A4 (123784508): ADP/ATP translocase 1 [K05863]
  SLC25A5 (123787795): ADP/ATP translocase 2 [K05863]
  SLC25A31 (123793297): ADP/ATP translocase 4 [K05863]
  SLC25A6 (123802759): ADP/ATP translocase 3 [K05863]
  RBPJ (123793455): recombining binding protein suppressor of hairless isoform X1 [K06053]
  RBPJL (123796937): recombining binding protein suppressor of hairless-like protein [K06053]
  RELN (123789379): LOW QUALITY PROTEIN: reelin [K06249; EC 3.4.21.-]
  ADRM1 (148108013): 26S proteasome regulatory subunit N13 [K06691]
  PSMD9 (123779456): 26S proteasome non-ATPase regulatory subunit 9 [K06693]
  MTOR (123779112): LOW QUALITY PROTEIN: serine/threonine-protein kinase mTOR [K07203; EC 2.7.11.1]
  NFYA (123779155): nuclear transcription factor Y subunit alpha isoform X1 [K08064]
  ULK2 (123779782): serine/threonine-protein kinase ULK2 [K08269; EC 2.7.11.1]
  ATG13 (123785004): autophagy-related protein 13 isoform X1 [K08331]
  PIK3R4 (123788371): phosphoinositide 3-kinase regulatory subunit 4 [K08333; EC 2.7.11.1]
  BECN1 (123781873): beclin-1 isoform X1 [K08334]
  BECN2 (123790998): beclin-2 [K08334]
  RORA (123802516): RAR-related orphan receptor alpha [K08532]
  123782054: cytochrome c [K08738]
  CYCS (123789159): cytochrome c [K08738]
  123798082: cytochrome c [K08738]
  ERN1 (123802936): serine/threonine-protein kinase/endoribonuclease IRE1 [K08852; EC 2.7.11.1, 3.1.26.-]
  AFG3L2 (123803541): AFG3 family protein [K08956; EC 3.4.24.-]
  XBP1 (123788139): LOW QUALITY PROTEIN: X-box-binding protein 1 [K09027]
  MYOD1 (123791642): myogenic factor 3 [K09064]
  PPIF (123783021): peptidyl-prolyl cis-trans isomerase F, mitochondrial [K09565; EC 5.2.1.8]
  SEM1 (123789256): 26S proteasome complex subunit SEM1 [K10881]
  123796487: 26S proteasome complex subunit SEM1-like [K10881]
  KAT5 (123778299): histone acetyltransferase KAT5 isoform X1 [K11304; EC 2.3.1.48]
  ATXN3 (123798883): ataxin-3 [K11863; EC 3.4.22.-]
  NOP56 (123799014): nucleolar protein 56 [K14564]
  VDAC2 (123782868): voltage-dependent anion-selective channel protein 2 [K15040]
  LOC123788811 (123788811): voltage-dependent anion channel protein 2 [K15040]
  VDAC3 (123780315): voltage-dependent anion-selective channel protein 3 isoform X1 [K15041]
  PDYN (123800499): proenkephalin-B [K15840]
  OPA1 (123802205): dynamin-like 120 kDa protein, mitochondrial isoform X1 [K17079; EC 3.6.5.5]
  RB1CC1 (123786734): RB1-inducible coiled-coil protein 1 isoform X1 [K17589]
  TWNK (123795875): twinkle mtDNA helicase isoform X1 [K17680; EC 5.6.2.3]
  ATG14 (123800612): beclin 1-associated autophagy-related key regulator [K17889]
  ATG2A (123778272): autophagy-related protein 2 homolog A isoform X1 [K17906]
  ATG2B (123803919): autophagy-related protein 2 homolog B isoform X1 [K17906]
  WIPI2 (123802503): WD repeat domain phosphoinositide-interacting protein 2 isoform X1 [K17908]
  WIPI1 (123802964): WD repeat domain phosphoinositide-interacting protein 1 isoform X1 [K17908]
  PUM1 (123782326): pumilio RNA-binding family [K17943]
  PUM2 (123802623): pumilio RNA-binding family [K17943]
  AMBRA1 (123799572): activating molecule in BECN1-regulated autophagy protein 1 isoform X1 [K17985]
  ATXN10 (123780703): ataxin-10 [K19323]
  BEAN1 (123803489): protein BEAN1 [K19324]
  PRKCB (123778823): protein kinase C beta type isoform X1 [K19662; EC 2.7.11.13]
  PRKCG (123786995): protein kinase C gamma type [K19663; EC 2.7.11.13]
  ATG101 (123794727): autophagy-related protein 101 [K19730]
  VLDLR (123776444): very low-density lipoprotein receptor isoform X1 [K20053]
  DAB1 (123795380): disabled homolog 1 [K20054]
  CIC (123779990): capicua transcriptional repressor [K20225]
  MCU (123782996): calcium uniporter protein, mitochondrial [K20858]
  NRBF2 (123782954): nuclear receptor-binding factor 2 isoform X1 [K21246]
  ULK1 (123803317): serine/threonine-protein kinase ULK1 isoform X1 [K21357; EC 2.7.11.1]
  OMA1 (123795379): metalloendopeptidase OMA1, mitochondrial [K23010; EC 3.4.24.-]
  ATXN1L (123800530): ataxin-1 [K23616]
  ATXN1 (123801513): ataxin-1 [K23616]
  ATXN2 (123779049): ataxin-2 isoform X1 [K23625]
  ATXN2L (123784588): ataxin-2-like protein isoform X1 [K23625]
  FGF14 (123802221): fibroblast growth factor 14 [K23920]
  SPTBN2 (123778397): spectrin beta, non-erythrocytic 2 [K23932]

The pathway described above: Spinocerebellar ataxia - Ursus americanus (American black bear)
KEGG pathway uar05017
Class: Human Diseases > Neurodegenerative disease
